Pathway: Purine metabolism - Gallaecimonas pentaromativorans 10A
KEGG pathway gpm00230
Organism: Gallaecimonas pentaromativorans 10A
Derived from the reference map by orthology, which does not show that the pathway is active here.
Only part of this genome's gene assignments is listed here.
Class: Metabolism > Nucleotide metabolism

## Reactions
  5'-Phosphoribosyl-N-formylglycinamide => 2-(Formamido)-N1-(5'-phosphoribosyl)acetamidine. ATP + 5'-Phosphoribosyl-N-formylglycinamide + L-Glutamine + H2O <=> ADP + Orthophosphate + 2-(Formamido)-N1-(5'-phosphoribosyl)acetamidine + L-Glutamate (R04463, EC 6.3.5.3). Catalysed by phosphoribosylformylglycinamidine synthase: purL (AAHF08_05180).
  2-(Formamido)-N1-(5'-phosphoribosyl)acetamidine => Aminoimidazole ribotide. ATP + 2-(Formamido)-N1-(5'-phosphoribosyl)acetamidine <=> ADP + Orthophosphate + Aminoimidazole ribotide (R04208, EC 6.3.3.1). Catalysed by phosphoribosylformylglycinamidine cyclo-ligase: purM (AAHF08_07200).
  Xanthosine 5'-phosphate => GMP. ATP + Xanthosine 5'-phosphate + Ammonia <=> AMP + Diphosphate + GMP (R01230, EC 6.3.5.2). Catalysed by GMP synthase (glutamine-hydrolysing): guaA (AAHF08_04970).
  Xanthosine 5'-phosphate => GMP. ATP + Xanthosine 5'-phosphate + L-Glutamine + H2O <=> AMP + Diphosphate + GMP + L-Glutamate (R01231, EC 6.3.5.2). Catalysed by GMP synthase (glutamine-hydrolysing): guaA.
  Hypoxanthine => IMP. IMP + Diphosphate <=> Hypoxanthine + 5-Phospho-alpha-D-ribose 1-diphosphate (R01132, EC 2.4.2.8). Catalysed by hypoxanthine phosphoribosyltransferase: hpt (AAHF08_15900).
  Xanthine => Xanthosine 5'-phosphate. Xanthosine 5'-phosphate + Diphosphate <=> Xanthine + 5-Phospho-alpha-D-ribose 1-diphosphate (R02142, EC 2.4.2.8). Catalysed by hypoxanthine phosphoribosyltransferase: hpt.
  Guanine => GMP. GMP + Diphosphate <=> Guanine + 5-Phospho-alpha-D-ribose 1-diphosphate (R01229, EC 2.4.2.8). Catalysed by hypoxanthine phosphoribosyltransferase: hpt.
  alpha-D-Ribose 1-phosphate <=> D-Ribose 5-phosphate (R01057, EC 5.4.2.2). Catalysed by phosphoglucomutase: pgm (AAHF08_08610).

## Modules complete in this genome
  De novo purine biosynthesis, PRPP + glutamine => IMP (M00048)
